Folate metabolism in Clostridiales incertae sedis nov ERR2221367
Subsystem of AGORA2 Clostridiales incertae sedis nov ERR2221367, a genome-scale metabolic model of Clostridiales incertae sedis nov ERR2221367, version 2.01. It holds 21 reactions and 18 genes.

- 7,8-dihydroneopterin 3-triphosphate(4-) + 3 H2O => Dihydroneopterin + 2 H+ + 3 phosphate in the cytosol. alkaline phosphatase (Dihydroneopterin) (EC 3.1.3.1), encoded by Clostridiales_incertae_sedis_nov_ERR2221367.RAST.CDS.2393.
- 2-Amino-4-hydroxy-6-hydroxymethyl-7,8-dihydropteridine + 4-Aminobenzoate => Dihydropteroate + H2O in the cytosol. dihydropteroate synthase (EC 2.5.1.15), encoded by Clostridiales_incertae_sedis_nov_ERR2221367.RAST.CDS.2394 or Clostridiales_incertae_sedis_nov_ERR2221367.RAST.CDS.2395.
- ATP + Dihydropteroate + L-glutamate => ADP + 7,8-Dihydrofolate + H+ + phosphate in the cytosol. dihydrofolate synthase (EC 6.3.2.12), encoded by Clostridiales_incertae_sedis_nov_ERR2221367.RAST.CDS.2412 and Clostridiales_incertae_sedis_nov_ERR2221367.RAST.CDS.2412.
- 7,8-Dihydrofolate + NADP+ <=> Folate + NADPH in the cytosol. dihydrofolate reductase (EC 1.5.1.3), encoded by Clostridiales_incertae_sedis_nov_ERR2221367.RAST.CDS.1338 or Clostridiales_incertae_sedis_nov_ERR2221367.RAST.CDS.2323 or Clostridiales_incertae_sedis_nov_ERR2221367.RAST.CDS.900.
- 7,8-Dihydrofolate + H+ + NADPH <=> NADP+ + 5,6,7,8-Tetrahydrofolate in the cytosol. Dihydrofolate Reductase (EC 1.5.1.3), encoded by Clostridiales_incertae_sedis_nov_ERR2221367.RAST.CDS.1338 or Clostridiales_incertae_sedis_nov_ERR2221367.RAST.CDS.900 or Clostridiales_incertae_sedis_nov_ERR2221367.RAST.CDS.2323.
- ATP + Formate + 5,6,7,8-Tetrahydrofolate => 10-Formyltetrahydrofolate + ADP + phosphate in the cytosol. Formate-Tetrahydrofolate Ligase (EC 6.3.2.17), encoded by Clostridiales_incertae_sedis_nov_ERR2221367.RAST.CDS.2309.
- 10-Formyltetrahydrofolate + ATP + 4 L-glutamate => 10-formyltetrahydrofolate-[Glu](5) + ADP + 3 H2O + H+ + phosphate in the cytosol. Folylpolyglutamate Synthetase (10Fthf) (EC 6.3.2.17), encoded by Clostridiales_incertae_sedis_nov_ERR2221367.RAST.CDS.2412 and Clostridiales_incertae_sedis_nov_ERR2221367.RAST.CDS.2412.
- H2O + 5,10-Methenyltetrahydrofolate <=> 10-Formyltetrahydrofolate + H+ in the cytosol. Methenyltetrahydrofolate Cyclohydrolase (EC 3.5.4.9), encoded by Clostridiales_incertae_sedis_nov_ERR2221367.RAST.CDS.2322.
- 5-Formiminotetrahydrofolate + L-glutamate <=> N-Formimidoyl-L-glutamate + H+ + 5,6,7,8-Tetrahydrofolate in the cytosol. Glutamate formiminotransferase (EC 2.1.2.5) @ Glutamate formyltransferase, encoded by Clostridiales_incertae_sedis_nov_ERR2221367.RAST.CDS.1148 or Clostridiales_incertae_sedis_nov_ERR2221367.RAST.CDS.1148.
- N2-Formyl-N1-(5-phospho-D-ribosyl)glycinamide + 2 H+ + 5,6,7,8-Tetrahydrofolate <=> N1-(5-Phospho-D-ribosyl)glycinamide + H2O + 5,10-Methenyltetrahydrofolate in the cytosol. rxn03005, encoded by Clostridiales_incertae_sedis_nov_ERR2221367.RAST.CDS.2670.
- 5-formyltetrahydrofolate(2-) + H+ <=> H2O + 5,10-Methenyltetrahydrofolate in the cytosol. aminomethyltransferase, encoded by Clostridiales_incertae_sedis_nov_ERR2221367.RAST.CDS.2422.
- 5-Formiminotetrahydrofolate + 2 H+ <=> 5,10-Methenyltetrahydrofolate + Ammonium in the cytosol. Formiminotetrahydrofolate Cyclodeaminase (Ec 4.3.1.4) (EC 3.2.1.18), encoded by Clostridiales_incertae_sedis_nov_ERR2221367.RAST.CDS.2321 or Clostridiales_incertae_sedis_nov_ERR2221367.RAST.CDS.1147.
- 5,10-Methylenetetrahydrofolate + NADP+ <=> 5,10-Methenyltetrahydrofolate + NADPH in the cytosol. Methylenetetrahydrofolate Dehydrogenase (NADP) (EC 1.5.1.5), encoded by Clostridiales_incertae_sedis_nov_ERR2221367.RAST.CDS.2322.
- 5-formyltetrahydrofolate(2-) + ATP => ADP + 5,10-Methenyltetrahydrofolate + phosphate in the cytosol. 5-Formethyltetrahydrofolate Cyclo-Ligase (EC 6.3.3.2), encoded by Clostridiales_incertae_sedis_nov_ERR2221367.RAST.CDS.2136.
- 2-Amino-4-hydroxy-6-hydroxymethyl-7,8-dihydropteridine + ATP => 2-Amino-4-hydroxy-6-hydroxymethyl-7,8-dihydropteridine diphosphate + AMP + H+ in the cytosol. 2-amino-4-hydroxy-6-hydroxymethyldihydropteridine diphosphokinase (EC 2.7.6.3), encoded by Clostridiales_incertae_sedis_nov_ERR2221367.RAST.CDS.2395.
- 2-Amino-4-hydroxy-6-hydroxymethyl-7,8-dihydropteridine diphosphate + 4-Aminobenzoate => Dihydropteroate + Diphosphate in the cytosol. dihydropteroate synthase (EC 2.5.1.15), encoded by Clostridiales_incertae_sedis_nov_ERR2221367.RAST.CDS.2394 or Clostridiales_incertae_sedis_nov_ERR2221367.RAST.CDS.2395.
- 5-Methyltetrahydrofolate + NADP+ <=> 2 H+ + 5,10-Methylenetetrahydrofolate + NADPH in the cytosol. methylenetetrahydrofolate reductase NADPH2 (EC 1.5.1.20), encoded by Clostridiales_incertae_sedis_nov_ERR2221367.RAST.CDS.1608.
- GTP + H2O => Formamidopyrimidine nucleoside triphosphate in the cytosol. GTP 7, 8-8, 9-Dihydrolase (EC 3.5.4.16), encoded by Clostridiales_incertae_sedis_nov_ERR2221367.RAST.CDS.2392.
- Formamidopyrimidine nucleoside triphosphate + H2O => 2,5-Diaminopyrimidine nucleoside triphosphate + Formate + H+ in the cytosol. Formamidopyrimidine Nucleoside Triphosphate 7, 8-8, 9-Dihydrolase (EC 3.5.4.16), encoded by Clostridiales_incertae_sedis_nov_ERR2221367.RAST.CDS.2392.
- 2,5-Diaminopyrimidine nucleoside triphosphate => 2,5-Diamino-6-(5-triphosphoryl-3,4-trihydroxy-2-oxopentyl)- amino-4-oxopyrimidine in the cytosol. GTP 7, 8-8, 9-Dihydrolase (EC 3.5.4.16), encoded by Clostridiales_incertae_sedis_nov_ERR2221367.RAST.CDS.2392.
- 7,8-dihydroneopterin 3-triphosphate(4-) + H2O => 2,5-Diamino-6-(5-triphosphoryl-3,4-trihydroxy-2-oxopentyl)- amino-4-oxopyrimidine in the cytosol. 2-Amino-4-Hydroxy-6- (Erythro-1, 2, 3-Trihydroxypropyl) Dihydropteridine Triphosphate 7, 8-8, 9-Dihydrolase (EC 3.5.4.16), encoded by Clostridiales_incertae_sedis_nov_ERR2221367.RAST.CDS.2392 or Clostridiales_incertae_sedis_nov_ERR2221367.RAST.CDS.2571.

Genes: Clostridiales_incertae_sedis_nov_ERR2221367.RAST.CDS.2393, Clostridiales_incertae_sedis_nov_ERR2221367.RAST.CDS.1338, Clostridiales_incertae_sedis_nov_ERR2221367.RAST.CDS.2323, Clostridiales_incertae_sedis_nov_ERR2221367.RAST.CDS.900, Clostridiales_incertae_sedis_nov_ERR2221367.RAST.CDS.2412, Clostridiales_incertae_sedis_nov_ERR2221367.RAST.CDS.2394, Clostridiales_incertae_sedis_nov_ERR2221367.RAST.CDS.2395, Clostridiales_incertae_sedis_nov_ERR2221367.RAST.CDS.2422, Clostridiales_incertae_sedis_nov_ERR2221367.RAST.CDS.2321, Clostridiales_incertae_sedis_nov_ERR2221367.RAST.CDS.1147, Clostridiales_incertae_sedis_nov_ERR2221367.RAST.CDS.2136, Clostridiales_incertae_sedis_nov_ERR2221367.RAST.CDS.2309, Clostridiales_incertae_sedis_nov_ERR2221367.RAST.CDS.1148, Clostridiales_incertae_sedis_nov_ERR2221367.RAST.CDS.1608, Clostridiales_incertae_sedis_nov_ERR2221367.RAST.CDS.2322, Clostridiales_incertae_sedis_nov_ERR2221367.RAST.CDS.2670, Clostridiales_incertae_sedis_nov_ERR2221367.RAST.CDS.2392, Clostridiales_incertae_sedis_nov_ERR2221367.RAST.CDS.2571